Pathway: Vancomycin resistance - Blastomonas sp. RAC04
KEGG pathway blas01502
Organism: Blastomonas sp. RAC04 (Prokaryotes > Bacteria > Alphaproteobacteria > Blastomonas)
Projected from a reference pathway through KEGG orthologs, so not all of it need apply to this organism.
Class: Human Diseases > Drug resistance: antimicrobial

## Genes
* BSY18_120: D-ala D-ala ligase family protein [K01921; EC 6.3.2.4]
* BSY18_2144: D-alanine--D-alanine ligase family protein [K01921; EC 6.3.2.4]
* alr (BSY18_1013): alanine racemase [K01775; EC 5.1.1.1]
* alr (BSY18_3430): alanine racemase [K01775; EC 5.1.1.1]
* murF (BSY18_2152): UDP-N-acetylmuramoyl-tripeptide--D-alanyl-D-alanine ligase family protein [K01929; EC 6.3.2.10]
* mraY (BSY18_2151): phospho-N-acetylmuramoyl-pentapeptide-transferase [K01000; EC 2.7.8.13]
* murG (BSY18_2148): undecaprenyldiphospho-muramoylpentapeptide beta-N-acetylglucosaminyltransferase [K02563; EC 2.4.1.227]
